DUMP biosynthesis in Paraprevotella xylaniphila YIT 11841

Class: Pyrimidine metabolism. Proteins placed by automatic annotation (unreviewed entries).

Sub-pathway: dUMP from dCTP (dUTP route)
Step 2 of 2: dUTP diphosphatase (EC 3.6.1.23). Genes: dut (HMPREF9442_02773, F3QX39)
  dUTP + H2O = dUMP + diphosphate + H(+) [RHEA:10248]
